LPS lipid A biosynthesis in Allopontixanthobacter confluentis

Class: Bacterial outer membrane biogenesis. Proteins placed by automatic annotation (unreviewed entries).

Member: glucosamine-1-phosphate N-acetyltransferase (EC 2.3.1.157); UDP-N-acetylglucosamine diphosphorylase (EC 2.7.7.23). Genes: glmU (GRI44_07520, A0A6L7GFD5)
  alpha-D-glucosamine 1-phosphate + acetyl-CoA = N-acetyl-alpha-D-glucosamine 1-phosphate + CoA + H(+) [RHEA:13725]
  N-acetyl-alpha-D-glucosamine 1-phosphate + UTP + H(+) = UDP-N-acetyl-alpha-D-glucosamine + diphosphate [RHEA:13509]
